One subsystem of EMBL GEMs Halomonas subterranea CGMCC 1 6495, a genome-scale metabolic model of Halomonas subterranea CGMCC 1 6495: 29 reactions and 43 genes.
The model file names no subsystems; reactions are grouped by the subsystem or pathway that their identifiers have in BiGG, VMH, KEGG or MetaCyc, so a group may be only a fragment of its pathway.

1. ATP synthase (four protons for one ATP) (periplasm), EC 3.6.3.14
   ADP [cytosol] + Phosphate [cytosol] + 4 H+ [periplasm] -> ATP [cytosol] + 3 H+ [cytosol] + H2O [cytosol]
   Genes: WP_066315677.1 and WP_066315690.1 and WP_066315695.1 and WP_092824946.1 and WP_092824948.1 and WP_092824950.1 and WP_092824952.1 and WP_092824954.1

2. Cytochrome oxidase bd (ubiquinol-8: 2 protons) (periplasm)
   2 H+ [cytosol] + 0.5 O2 [cytosol] + Ubiquinol-8 [cytosol] -> H2O [cytosol] + Ubiquinone-8 [cytosol] + 2 H+ [periplasm]
   Genes: WP_092828924.1 and WP_092828926.1

3. Cytochrome oxidase bo3 (ubiquinol-8: 2.5 protons)
   2.5 H+ [cytosol] + 0.5 O2 [cytosol] + Ubiquinol-8 [cytosol] -> H2O [cytosol] + Ubiquinone-8 [cytosol] + 2.5 H+ [extracellular space]
   Genes: WP_092826980.1 and WP_092826982.1 and WP_092826984.1 and WP_092826986.1

4. Cytochrome oxidase bo3 (ubiquinol-8: 4 protons) (periplasm)
   4 H+ [cytosol] + 0.5 O2 [cytosol] + Ubiquinol-8 [cytosol] -> H2O [cytosol] + Ubiquinone-8 [cytosol] + 4 H+ [periplasm]
   Genes: WP_092826980.1 and WP_092826982.1 and WP_092826984.1 and WP_092826986.1

5. Formate dehydrogenase (quinone-8) (periplasm)
   2 H+ [cytosol] + Ubiquinone-8 [cytosol] + Formate [periplasm] -> Ubiquinol-8 [cytosol] + CO2 [periplasm] + H+ [periplasm]

6. Glycerol-3-phosphate dehydrogenase (ubiquinone-8)
   Glycerol 3-phosphate + Ubiquinone-8 -> Dihydroxyacetone phosphate + Ubiquinol-8  (cytosol)
   Genes: WP_092829553.1

7. Glucose dehydrogenase (ubiquinone-8 as acceptor)
   Ubiquinone-8 [cytosol] + D-Glucose [extracellular space] + H2O [extracellular space] -> Ubiquinol-8 [cytosol] + D-Gluconate [extracellular space] + H+ [extracellular space]
   Genes: WP_092825445.1

8. Glucose dehydrogenase (ubiquinone-8 as acceptor) (periplasm)
   Ubiquinone-8 [cytosol] + D-Glucose [periplasm] + H2O [periplasm] -> Ubiquinol-8 [cytosol] + D-Gluconate [periplasm] + H+ [periplasm]
   Genes: WP_092825445.1 or WP_092826712.1 or WP_092826810.1

9. L-Lactate dehydrogenase (ubiquinone), EC 1.1.2.3
   L-Lactate + Ubiquinone-8 -> Pyruvate + Ubiquinol-8  (cytosol)
   Genes: WP_085919671.1

10. NADH dehydrogenase (ubiquinone-8 )
   H+ + Nicotinamide adenine dinucleotide - reduced + Ubiquinone-8 -> Nicotinamide adenine dinucleotide + Ubiquinol-8  (cytosol)
   Genes: WP_092828059.1

11. NADPH Quinone Reductase (Ubiquinone-8)
   H+ + Nicotinamide adenine dinucleotide phosphate - reduced + Ubiquinone-8 -> Nicotinamide adenine dinucleotide phosphate + Ubiquinol-8  (cytosol)
   Genes: WP_092829579.1

12. NAD transhydrogenase, EC 1.6.1.3
   Nicotinamide adenine dinucleotide + Nicotinamide adenine dinucleotide phosphate - reduced -> Nicotinamide adenine dinucleotide - reduced + Nicotinamide adenine dinucleotide phosphate  (cytosol)
   Genes: WP_085919679.1 and WP_085919680.1

13. Nitrite Reductase (NADH), EC 1.7.1.4
   5 H+ + 3 Nicotinamide adenine dinucleotide - reduced + Nitrite -> 2 H2O + 3 Nicotinamide adenine dinucleotide + Ammonium  (cytosol)
   Genes: WP_092826892.1 and WP_092826894.1

14. QRr
   H+ + Nicotinamide adenine dinucleotide phosphate - reduced + Ubiquinone -> Nicotinamide adenine dinucleotide phosphate + Ubiquinol  (cytosol)
   Genes: WP_092827032.1

15. Succinate dehydrogenase (irreversible)
   Ubiquinone-8 + Succinate -> Fumarate + Ubiquinol-8  (cytosol)
   Genes: WP_066317194.1 and WP_092827897.1 and WP_092827899.1 and WP_092827901.1

16. NAD(P) transhydrogenase, EC 1.6.1.1
   Nicotinamide adenine dinucleotide - reduced [cytosol] + Nicotinamide adenine dinucleotide phosphate [cytosol] + 2 H+ [extracellular space] -> 2 H+ [cytosol] + Nicotinamide adenine dinucleotide [cytosol] + Nicotinamide adenine dinucleotide phosphate - reduced [cytosol]
   Genes: WP_085919679.1 and WP_085919680.1

17. NAD(P) transhydrogenase (periplasm), EC 1.6.1.1
   Nicotinamide adenine dinucleotide - reduced [cytosol] + Nicotinamide adenine dinucleotide phosphate [cytosol] + 2 H+ [periplasm] -> 2 H+ [cytosol] + Nicotinamide adenine dinucleotide [cytosol] + Nicotinamide adenine dinucleotide phosphate - reduced [cytosol]
   Genes: WP_085919679.1 and WP_085919680.1

18. Thioredoxin reductase (NADPH), EC 1.8.1.9
   H+ + Nicotinamide adenine dinucleotide phosphate - reduced + Oxidized thioredoxin -> Nicotinamide adenine dinucleotide phosphate + Reduced thioredoxin  (cytosol)
   Genes: WP_066316726.1 or WP_092824083.1 or WP_092827287.1 or WP_092828007.1 or (WP_066316726.1 and WP_092824083.1) or (WP_066322112.1 and WP_092824083.1)

19. CYO1b
   0.5 O2 + 2 Ferrocytochrome c C42H53FeN8O6S2 -> H2O + 2 Ferricytochrome c  (cytosol)
   Genes: WP_092828605.1 and WP_092828608.1 and WP_092828610.1 and WP_092828612.1

20. CYO1 KT
   2 H+ [cytosol] + Ubiquinol-8 [cytosol] + 2 Ferricytochrome c [cytosol] -> Ubiquinone-8 [cytosol] + 2 H+ [periplasm] + 2 Ferrocytochrome c C42H53FeN8O6S2 [cytosol]
   Genes: WP_092825318.1 and WP_092825320.1 and WP_092825322.1

21. Dimethyl sulfoxide reductase (Demethylmenaquinol 8) (periplasm)
   2-Demethylmenaquinol 8 [cytosol] + Dimethyl sulfoxide [periplasm] -> 2-Demethylmenaquinone 8 [cytosol] + Dimethyl sulfide [periplasm] + H2O [periplasm]

22. Glycerol-3-phosphate dehydrogenase (demethylmenaquinone-8), EC 1.1.99.5
   2-Demethylmenaquinone 8 + Glycerol 3-phosphate -> 2-Demethylmenaquinol 8 + Dihydroxyacetone phosphate  (cytosol)
   Genes: WP_092829553.1

23. Trimethylamine N-oxide reductase (demethylmenaquinol 8) (periplasm)
   2-Demethylmenaquinol 8 [cytosol] + H+ [periplasm] + Trimethylamine N-oxide [periplasm] -> 2-Demethylmenaquinone 8 [cytosol] + H2O [periplasm] + Trimethylamine [periplasm]

24. NADH dehydrogenase (demethylmenaquinone-8 & 0 protons)
   2-Demethylmenaquinone 8 + H+ + Nicotinamide adenine dinucleotide - reduced -> 2-Demethylmenaquinol 8 + Nicotinamide adenine dinucleotide  (cytosol)
   Genes: WP_092828059.1

25. Glycerol-3-phosphate dehydrogenase (menaquinone-8)
   Glycerol 3-phosphate + Menaquinone 8 -> Dihydroxyacetone phosphate + Menaquinol 8  (cytosol)
   Genes: WP_092829553.1

26. Tetrathionate Dehydrogenase menaquinone 8  periplasm
   Menaquinol 8 [cytosol] + Tetrathionate [periplasm] -> Menaquinone 8 [cytosol] + 2 H+ [periplasm] + 2 Thiosulfate [periplasm]

27. L-Lactate dehydrogenase (menaquinone), EC 1.1.2.3
   L-Lactate + Menaquinone 8 -> Menaquinol 8 + Pyruvate  (cytosol)
   Genes: WP_085919671.1

28. NADH dehydrogenase (menaquinone-8 & 0 protons)
   H+ + Menaquinone 8 + Nicotinamide adenine dinucleotide - reduced -> Menaquinol 8 + Nicotinamide adenine dinucleotide  (cytosol)
   Genes: WP_092828059.1 or WP_092829032.1

29. NADPH Quinone Reductase (Menaquinone-8)
   H+ + Menaquinone 8 + Nicotinamide adenine dinucleotide phosphate - reduced -> Menaquinol 8 + Nicotinamide adenine dinucleotide phosphate  (cytosol)
   Genes: WP_092829032.1

Subsystem: Oxidative Phosphorylation